Longevity regulating pathway - multiple species - Lachancea thermotolerans
KEGG pathway lth04213
Organism: Lachancea thermotolerans (Eukaryotes > Fungi > Ascomycetes > Saccharomycetes)
The steps and any description are KEGG's general ones. This genome's genes are matched to them by orthology.
Class: Organismal Systems > Aging

Interactions and regulation (reference wiring, genes placed by orthology):
- Key: -> activation, -| inhibition, => induced expression, =| repressed expression, --- binding, -+- dissociation, ..> indirect effect, -/- lost interaction, ... state change.
- 3',5'-Cyclic AMP -> KLTH0F04840g [PKA]/KLTH0H04180g [PKA]
- KLTH0H06116g [PRKAG] -| KLTH0C02486g [MTOR]/KLTH0B08800g [RAPTOR]
- KLTH0C08800g [GPR1] -> KLTH0D08932g [KRAS]
- KLTH0C08800g [GPR1] -> KLTH0D17204g [SCH9] (indirect effect)
- KLTH0D08932g [KRAS] -> KLTH0B03322g [adenylate cyclase]
- KLTH0B03322g [adenylate cyclase] -> 3',5'-Cyclic AMP
- KLTH0F04840g [PKA]/KLTH0H04180g [PKA] -| KLTH0D08734g [MSN2_4]; KLTH0G18612g [RIM15]
- KLTH0G18612g [RIM15] -> KLTH0D08734g [MSN2_4]
- KLTH0D08734g [MSN2_4] => KLTH0E01980g [SOD2]/KLTH0E02684g [SOD2]/KLTH0G05192g [SOD2]; KLTH0E11550g [katE]/KLTH0F12210g [katE]; KLTH0E02200g [clpB]/KLTH0E06204g [clpB]
- KLTH0D17204g [SCH9] -| KLTH0G18612g [RIM15]
- KLTH0C02486g [MTOR] -> KLTH0D17204g [SCH9] (phosphorylation)
- KLTH0H09086g [PNC1] -> KLTH0A02596g [SIR2] group (KLTH0A02596g [SIR2], KLTH0C08690g [SIR2], KLTH0F08514g [SIR2], KLTH0G05720g [SIR2]) (indirect effect)

Genes:
- KLTH0D08932g: Ras family GTPase RAS2 [K07827]
- KLTH0F04840g: KLTH0F04840p [K04345; EC 2.7.11.11]
- KLTH0H04180g: cAMP-dependent protein kinase catalytic subunit TPK2 [K04345; EC 2.7.11.11]
- KLTH0E01980g: mitochondrial 37S ribosomal protein mS42 [K04564; EC 1.15.1.1]
- KLTH0E02684g: mitochondrial 37S ribosomal protein mS43 [K04564; EC 1.15.1.1]
- KLTH0G05192g: superoxide dismutase SOD2 [K04564; EC 1.15.1.1]
- KLTH0E11550g: catalase A [K03781; EC 1.11.1.6]
- KLTH0F12210g: catalase T [K03781; EC 1.11.1.6]
- KLTH0D11000g: KLTH0D11000p [K08339]
- KLTH0H06116g: AMP-activated serine/threonine-protein kinase regulatory subunit SNF4 [K07200]
- KLTH0C02486g: phosphatidylinositol kinase-related protein kinase TOR1 [K07203; EC 2.7.11.1]
- KLTH0B08800g: ubiquitin-binding TORC1 subunit KOG1 [K07204]
- KLTH0E01892g: superoxide dismutase SOD1 [K04565; EC 1.15.1.1]
- KLTH0B07744g: Hsp70 family ATPase SSB2 [K03283]
- KLTH0C06556g: Hsp70 family ATPase SSA3 [K03283]
- KLTH0H08448g: KLTH0H08448p [K03283]
- KLTH0F19668g: histone deacetylase RPD3 [K06067; EC 3.5.1.98]
- KLTH0C08800g: KLTH0C08800p [K12762]
- KLTH0B03322g: adenylate cyclase [K01768; EC 4.6.1.1]
- KLTH0D08734g: KLTH0D08734p [K09468]
- KLTH0G18612g: protein kinase RIM15 [K12767; EC 2.7.11.36]
- KLTH0D17204g: serine/threonine protein kinase SCH9 [K19800; EC 2.7.11.1]
- KLTH0E02200g: chaperone ATPase HSP78 [K03695]
- KLTH0E06204g: chaperone ATPase HSP104 [K03695]
- KLTH0H09086g: nicotinamidase [K01440; EC 3.5.1.19]
- KLTH0A02596g: histone deacetylase HST2 [K11121; EC 2.3.1.286]
- KLTH0C08690g: NAD-dependent histone deacetylase SIR2 [K11121; EC 2.3.1.286]
- KLTH0F08514g: NAD-dependent histone deacetylase HST4 [K11121; EC 2.3.1.286]
- KLTH0G05720g: NAD-dependent histone deacetylase HST3 [K11121; EC 2.3.1.286]
